Organism: Pyramidobacter piscolens CE91-St28, genome GCF_022846135.1 (Synergistota); 2 of 8 orthologous groups of one pathway present.

- dxs, Deoxyxylulose-5-phosphate synthase (COG1154; EC 2.2.1.7): MWL86_RS06935 (WP_244388206.1, 612 aa)
- pdxK, Pyridoxal/pyridoxine/pyridoxamine kinase (COG2240; EC 2.7.1.35): MWL86_RS02890 (WP_244389148.1, 276 aa)
Not found in this genome: PdxB (COG1052), pdxA (COG1995), pdxJ (COG0854), pdxH (COG0259), SNZ1 (COG0214), SNZ2 (COG0311)

Pathway or system: Pyridoxal phosphate biosynthesis.
